Protein modification > targeting peptide maturation > plastid
Gossypium hirsutum, MapMan bin assignment (PLAZA 5.0)

Identifier: 18.11.3
Parent bin: Protein modification > targeting peptide maturation
Child terms with annotated genes: Protein modification > targeting peptide maturation > plastid > plastidial protease (EGY) (4); Protein modification > targeting peptide maturation > plastid > plastidial inner envelope protease (AraSP) (2); Protein modification > targeting peptide maturation > plastid > carboxy-terminal processing peptidase (CtpA) (5); Protein modification > targeting peptide maturation > plastid > plastidic signal peptidase (PLSP/TPP) (7); Protein modification > targeting peptide maturation > plastid > stromal processing peptidase (SPP) (2)

Protein modification > targeting peptide maturation > plastid > plastidial protease (EGY) (4):
Gohir.A11G230900, Gohir.D11G242200, Gohir.D04G067200, Gohir.A05G329100

Protein modification > targeting peptide maturation > plastid > plastidial inner envelope protease (AraSP) (2):
- Gohir.A12G174000
- Gohir.D12G176700

Protein modification > targeting peptide maturation > plastid > carboxy-terminal processing peptidase (CtpA) (5):
Gohir.A01G196000, Gohir.A05G150900, Gohir.A09G230100, Gohir.D01G186400, Gohir.D05G153300

Protein modification > targeting peptide maturation > plastid > plastidic signal peptidase (PLSP/TPP) (7):
- Gohir.A05G023900
- Gohir.A05G237500
- Gohir.A06G015400
- Gohir.D05G025400
- Gohir.D05G202100
- Gohir.D05G239600
- Gohir.D06G013500

Protein modification > targeting peptide maturation > plastid > stromal processing peptidase (SPP) (2):
Gohir.A01G101300, Gohir.D01G086200
